Organism: Zea mays Oh43
Source: MaizeGDB_E2P2_Oh43 E2P2 pathway table (computationally predicted pathway/genome database)

Steps:
1. L-quinate + (E)-4-coumaroyl-CoA => trans-5-O-(4-coumaroyl)-D-quinate + coenzyme A (EC 2.3.1.133)
   enzyme: shikimate O-hydroxycinnamoyltransferase, encoded by Zm00039ab039270, Zm00039ab078730, Zm00039ab098500, Zm00039ab124880, Zm00039ab124910, Zm00039ab124920, Zm00039ab126000, Zm00039ab126040, Zm00039ab190090, Zm00039ab252240, Zm00039ab263220, Zm00039ab273310, Zm00039ab355190
2. H+ + trans-5-O-(4-coumaroyl)-D-quinate + dioxygen + NADPH => chlorogenate + H2O + NADP+ (EC 1.14.13.36)
   no enzyme is linked to this step in the database
3. shikimate + (E)-4-coumaroyl-CoA => 4-coumaroylshikimate + coenzyme A (EC 2.3.1.133)
   enzyme: shikimate O-hydroxycinnamoyltransferase, encoded by Zm00039ab039270, Zm00039ab078730, Zm00039ab098500, Zm00039ab124880, Zm00039ab124910, Zm00039ab124920, Zm00039ab126000, Zm00039ab126040, Zm00039ab190090, Zm00039ab252240, Zm00039ab263220, Zm00039ab273310, Zm00039ab355190
4. 4-coumaroylshikimate + NADPH + dioxygen + H+ => 5-O-caffeoylshikimate + NADP+ + H2O (EC 1.14.13.36)
   no enzyme is linked to this step in the database

Genes (13): Zm00039ab039270, Zm00039ab078730, Zm00039ab098500, Zm00039ab124880, Zm00039ab124910, Zm00039ab124920, Zm00039ab126000, Zm00039ab126040, Zm00039ab190090, Zm00039ab252240, Zm00039ab263220, Zm00039ab273310, Zm00039ab355190

Pathway name: chlorogenic acid biosynthesis II

Identifier: PWY-6040
Pathway class: Cinnamate Biosynthesis
Evidence in the reference record: computational

Summary (from the reference record of this pathway):
Chlorogenic acid 5-O-caffeoyl-D-quinic acid of the most widespread hydroxycinnamic acid derivatives in the plant kingdom. Their physiological roles include defense, disease resistance and role in growth regulation [PMID 2821918]. The reaction is strictly dependent on molecular oxygen and on NADPH as reducing cofactor. only one enzyme species which is responsible for the hydroxylation of the 5-O-(4-coumaric) esters of both D-quinate and shikimate. The activity of this enzyme is greatly increased by in vivo irradiation of the cells with blue/uv light. Biosynthesis of the predominant caffeic acid conjugates in carrot Daucus carota cells occurs via the corresponding 4-coumaric acid esters. Thus, in this system, 5-O-(4-coumaroyl)-D-quinate can be seen as the final intermediate in the chlorogenic acid pathway.
